Organism: Oryza sativa ssp. japonica
Source: MapMan bin assignment (PLAZA 5.0)

Genes assigned to this bin (1):
- LOC4336316 (trafficking protein particle complex II-specific subunit 120 homolog)

MapMan bin: Vesicle trafficking > post-Golgi trafficking > vesicle tethering > TRAPP-II complex-specific components > component TRS120/VAN4
Identifier: 22.3.4.6.1
Parent bin: Vesicle trafficking > post-Golgi trafficking > vesicle tethering > TRAPP-II complex-specific components
